(S)-allantoin degradation in Klebsiella pneumoniae

Class: Nitrogen metabolism. Proteins placed by automatic annotation (unreviewed entries).

Member: ureidoglycolate lyase (EC 4.3.2.3). Genes: allA (Q765S1)
  (S)-ureidoglycolate = urea + glyoxylate [RHEA:11304]
